Proline biosynthesis in Paracrocinitomix mangrovi GM2-3-6-6

Genome GCF_019740355.2 (Bacteroidota); 1 of 4 orthologous groups present.

- ProC, Pyrroline-5-carboxylate reductase (COG0345; EC 1.5.1.2): K6119_RS03585 (WP_221835427.1, 265 aa)
  (1) L-proline + NAD(+) = (S)-1-pyrroline-5-carboxylate + NADH + 2 H(+). (2) L-proline + NADP(+) = (S)-1-pyrroline-5-carboxylate + NADPH + 2 H(+)
Not found in this genome: ProB (COG0263), ProA (COG0014), OCDMu (COG2423)
